Pathway: Thiamine metabolism - Cupriavidus nantongensis
KEGG pathway cnan00730
Organism: Cupriavidus nantongensis (Prokaryotes > Bacteria > Betaproteobacteria > Cupriavidus)
The steps and any description are KEGG's general ones. This genome's genes are matched to them by orthology.
Class: Metabolism > Metabolism of cofactors and vitamins

Thiamine salvage pathway, HMP/HET => TMP (module M00899, partly present)
1) 5-(2-Hydroxyethyl)-4-methylthiazole => 4-Methyl-5-(2-phosphooxyethyl)thiazole. Reaction R04448. No gene is listed for this step.
2) New starting compound: 4-Amino-5-hydroxymethyl-2-methylpyrimidine => 4-Amino-2-methyl-5-(phosphooxymethyl)pyrimidine. ATP + 4-Amino-5-hydroxymethyl-2-methylpyrimidine <=> ADP + 4-Amino-2-methyl-5-(phosphooxymethyl)pyrimidine (R03471, EC 2.7.1.49). Catalysed by hydroxymethylpyrimidine/phosphomethylpyrimidine kinase: A2G96_02305.
3) 4-Amino-2-methyl-5-(phosphooxymethyl)pyrimidine => 4-Amino-5-hydroxymethyl-2-methylpyrimidine diphosphate. ATP + 4-Amino-2-methyl-5-(phosphooxymethyl)pyrimidine <=> ADP + 4-Amino-5-hydroxymethyl-2-methylpyrimidine diphosphate (R04509, EC 2.7.4.7). Catalysed by hydroxymethylpyrimidine/phosphomethylpyrimidine kinase: A2G96_02305.
4) 4-Amino-5-hydroxymethyl-2-methylpyrimidine diphosphate + 4-Methyl-5-(2-phosphooxyethyl)thiazole => Thiamin monophosphate. 4-Amino-5-hydroxymethyl-2-methylpyrimidine diphosphate + 4-Methyl-5-(2-phosphooxyethyl)thiazole <=> Diphosphate + Thiamin monophosphate (R03223, EC 2.5.1.3). Catalysed by thiamine-phosphate pyrophosphorylase: A2G96_02280.

Further reactions
- Aminoimidazole ribotide => 4-Amino-2-methyl-5-(phosphooxymethyl)pyrimidine. Aminoimidazole ribotide + S-Adenosyl-L-methionine <=> 4-Amino-2-methyl-5-(phosphooxymethyl)pyrimidine + 5'-Deoxyadenosine + L-Methionine + Formate + CO (R03472, EC 4.1.99.17). Catalysed by phosphomethylpyrimidine synthase: A2G96_02260.
- [Enzyme]-cysteine + L-Cysteine => [Enzyme]-S-sulfanylcysteine. [Enzyme]-cysteine + L-Cysteine <=> [Enzyme]-S-sulfanylcysteine + L-Alanine (R07460, EC 2.8.1.7). Catalysed by cysteine desulfurase: A2G96_06815.

Other genes on the map
- A2G96_02265: cytochrome
